A KEGG organism pathway
Organism: Natronosalvus rutilus (Prokaryotes > Archaea > Methanobacteriota > Natronosalvus)
Derived from the reference map by orthology, which does not show that the pathway is active here.

[Reaction sequence 1 (genes listed for only part of it)]
(1) L-Histidine => Urocanate. L-Histidine <=> Urocanate + Ammonia (R01168, EC 4.3.1.3). Catalysed by histidine ammonia-lyase: hutH (NGM29_11195).
(2) Urocanate => 4-Imidazolone-5-propanoate. 4-Imidazolone-5-propanoate <=> Urocanate + H2O (R02914, EC 4.2.1.49). Catalysed by urocanate hydratase: hutU (NGM29_11215).
(3) 4-Imidazolone-5-propanoate => N-Formimino-L-glutamate. 4-Imidazolone-5-propanoate + H2O <=> N-Formimino-L-glutamate (R02288, EC 3.5.2.7). Catalysed by imidazolonepropionase: hutI (NGM29_11205).
(4) N-Formimino-L-glutamate => N-Formyl-L-glutamate. Reaction R02286. No gene is listed for this step.
(5) N-Formyl-L-glutamate => L-Glutamate. Reaction R00525. No gene is listed for this step.
- Alternative to steps 4-5: N-Formimino-L-glutamate => L-Glutamate. N-Formimino-L-glutamate + H2O <=> L-Glutamate + Formamide (R02285, EC 3.5.3.8). Catalysed by formiminoglutamase: hutG (NGM29_11210).

[Reaction sequence 2 (genes listed for only part of it)]
(1) 5-Phospho-alpha-D-ribose 1-diphosphate <=> 1-(5-Phospho-D-ribosyl)-ATP. 1-(5-Phospho-D-ribosyl)-ATP + Diphosphate <=> ATP + 5-Phospho-alpha-D-ribose 1-diphosphate (R01071, EC 2.4.2.17). Catalysed by ATP phosphoribosyltransferase: hisG (NGM29_04785).
(2) 1-(5-Phospho-D-ribosyl)-ATP => Phosphoribosyl-AMP. 1-(5-Phospho-D-ribosyl)-ATP + H2O <=> Phosphoribosyl-AMP + Diphosphate (R04035, EC 3.6.1.31). Catalysed by phosphoribosyl-ATP pyrophosphohydrolase: hisE (NGM29_01080).
(3) Phosphoribosyl-AMP => 5-(5-Phospho-D-ribosylaminoformimino)-1-(5-phosphoribosyl)-imidazole-4-carboxamide. Phosphoribosyl-AMP + H2O <=> 5-(5-Phospho-D-ribosylaminoformimino)-1-(5-phosphoribosyl)-imidazole-4-carboxamide (R04037, EC 3.5.4.19). Catalysed by phosphoribosyl-AMP cyclohydrolase: hisI (NGM29_00630).
(4) 5-(5-Phospho-D-ribosylaminoformimino)-1-(5-phosphoribosyl)-imidazole-4-carboxamide <=> N-(5'-Phospho-D-1'-ribulosylformimino)-5-amino-1-(5''-phospho-D-ribosyl)-4-imidazolecarboxamide (R04640, EC 5.3.1.16). Catalysed by phosphoribosylformimino-5-aminoimidazole carboxamide ribotide isomerase: hisA (NGM29_01370).
(5) N-(5'-Phospho-D-1'-ribulosylformimino)-5-amino-1-(5''-phospho-D-ribosyl)-4-imidazolecarboxamide => D-erythro-1-(Imidazol-4-yl)glycerol 3-phosphate. N-(5'-Phospho-D-1'-ribulosylformimino)-5-amino-1-(5''-phospho-D-ribosyl)-4-imidazolecarboxamide + L-Glutamine <=> D-erythro-1-(Imidazol-4-yl)glycerol 3-phosphate + 1-(5'-Phosphoribosyl)-5-amino-4-imidazolecarboxamide + L-Glutamate (R04558, EC 4.3.2.10). Catalysed by imidazole glycerol-phosphate synthase subunit HisF: hisF (NGM29_14960); imidazole glycerol-phosphate synthase subunit HisH: hisH (NGM29_17875).
(6) D-erythro-1-(Imidazol-4-yl)glycerol 3-phosphate => 3-(Imidazol-4-yl)-2-oxopropyl phosphate. D-erythro-1-(Imidazol-4-yl)glycerol 3-phosphate <=> 3-(Imidazol-4-yl)-2-oxopropyl phosphate + H2O (R03457, EC 4.2.1.19). Catalysed by imidazoleglycerol-phosphate dehydratase: hisB (NGM29_01380).
(7) 3-(Imidazol-4-yl)-2-oxopropyl phosphate <=> L-Histidinol phosphate. L-Histidinol phosphate + 2-Oxoglutarate <=> 3-(Imidazol-4-yl)-2-oxopropyl phosphate + L-Glutamate (R03243, EC 2.6.1.9). Catalysed by histidinol-phosphate aminotransferase: hisC (NGM29_14310).
(8) L-Histidinol phosphate => L-Histidinol. Reaction R03013. No gene is listed for this step.
(9) L-Histidinol => L-Histidinal. L-Histidinol + NAD+ <=> L-Histidinal + NADH + H+ (R03012, EC 1.1.1.23). Catalysed by histidinol dehydrogenase: hisD (NGM29_14590).
(10) L-Histidinal => L-Histidine. L-Histidinal + H2O + NAD+ <=> L-Histidine + NADH + H+ (R01163, EC 1.1.1.23). Catalysed by histidinol dehydrogenase: hisD.

[Further reactions]
- Imidazole-4-acetaldehyde => Imidazole-4-acetate. Imidazole-4-acetaldehyde + NAD+ + H2O <=> Imidazole-4-acetate + NADH + H+ (R04065, EC 1.2.1.3). Catalysed by aldehyde dehydrogenase (NAD+): NGM29_13130, NGM29_17075.

This pathway is Histidine metabolism - Natronosalvus rutilus.
KEGG pathway sawl00340
Class: Metabolism > Amino acid metabolism

[Modules complete in this genome]
- Histidine degradation, histidine => N-formiminoglutamate => glutamate (M00045)
